7,8-dihydroneopterin triphosphate biosynthesis in Vibrio furnissii

Class: Cofactor biosynthesis. Proteins placed by automatic annotation (unreviewed entries).

Sub-pathway: 7,8-dihydroneopterin triphosphate from GTP
Step 1 of 1: GTP cyclohydrolase I (EC 3.5.4.16). Genes: folE (AMR76_03630, A0A0Q2MIH0)
  GTP + H2O = 7,8-dihydroneopterin 3'-triphosphate + formate + H(+) [RHEA:17473]
